Organism: Homo sapiens

Components:
- PRMT5 (Protein arginine N-methyltransferase 5, UniProt O14744)
- CIRBP (Cold-inducible RNA-binding protein, UniProt Q14011)
- WDR77 (Methylosome protein WDR77, UniProt Q9BQA1)
- RIOK1 (Serine/threonine-protein kinase RIO1, UniProt Q9BRS2)

hu.MAP: huMAP3_02247.1
Evidence: machine learning method evidence used in automatic assertion (ECO:0008004)

Complex: Predicted complex CIRBP-PRMT5-RIOK1-WDR77
Complex Portal accession: CPX-22768